# Vesicle trafficking > endocytic trafficking > ESCRT-mediated sorting > ESCRT-regulatory factor (ISTL)

Organism: Actinidia chinensis
Source: MapMan bin assignment (PLAZA 5.0)

Genes assigned to this bin (19):
- Actinidia09986
- Actinidia16639
- Actinidia25275
- Actinidia14872
- Actinidia14897
- Actinidia28738
- Actinidia15881
- Actinidia11052
- Actinidia32683
- Actinidia09870
- Actinidia32748
- Actinidia01808
- Actinidia39739
- Actinidia09415
- Actinidia16658
- Actinidia35678
- Actinidia39742
- Actinidia20353
- Actinidia39743

Identifier: 22.4.1.5
Parent bin: Vesicle trafficking > endocytic trafficking > ESCRT-mediated sorting
